Cell cycle organisation > mitosis and meiosis > chromatin condensation > condensin II complex > component CAP-H2
Aquilegia oxysepala, MapMan bin assignment (PLAZA 5.0)

Identifier: 13.3.1.3.3
Parent bin: Cell cycle organisation > mitosis and meiosis > chromatin condensation > condensin II complex

Genes assigned to this bin (1):
- Aqoxy5G00784
